Organism: Hydrogenothermus marinus. Proteins placed by automatic annotation (unreviewed entries).

Sub-pathway: L-histidine from 5-phospho-alpha-D-ribose 1-diphosphate
Step 1 of 9: ATP phosphoribosyltransferase (EC 2.4.2.17). Genes: hisG (CLV39_1135, A0A3M0BFD4)
  1-(5-phospho-beta-D-ribosyl)-ATP + diphosphate = 5-phospho-alpha-D-ribose 1-diphosphate + ATP [RHEA:18473]
Step 3 of 9: phosphoribosyl-AMP cyclohydrolase (EC 3.5.4.19); phosphoribosyl-ATP diphosphatase (EC 3.6.1.31). Genes: hisI (CLV39_0919, A0A3M0BJ80)
  1-(5-phospho-beta-D-ribosyl)-5'-AMP + H2O = 1-(5-phospho-beta-D-ribosyl)-5-[(5-phospho-beta-D-ribosylamino)methylideneamino]imidazole-4-carboxamide [RHEA:20049]
  1-(5-phospho-beta-D-ribosyl)-ATP + H2O = 1-(5-phospho-beta-D-ribosyl)-5'-AMP + diphosphate + H(+) [RHEA:22828]
Step 4 of 9: 1-(5-phosphoribosyl)-5-[(5-phosphoribosylamino)methylideneamino]imidazole-4-carboxamide isomerase (EC 5.3.1.16). Genes: hisA (CLV39_0333, A0A3M0BK52)
  1-(5-phospho-beta-D-ribosyl)-5-[(5-phospho-beta-D-ribosylamino)methylideneamino]imidazole-4-carboxamide = 5-[(5-phospho-1-deoxy-D-ribulos-1-ylimino)methylamino]-1-(5-phospho-beta-D-ribosyl)imidazole-4-carboxamide [RHEA:15469]
Step 5 of 9: imidazole glycerol-phosphate synthase (EC 4.3.2.10). Genes: hisF (CLV39_0815, A0A3M0BIF8)
  5-[(5-phospho-1-deoxy-D-ribulos-1-ylimino)methylamino]-1-(5-phospho-beta-D-ribosyl)imidazole-4-carboxamide + L-glutamine = D-erythro-1-(imidazol-4-yl)glycerol 3-phosphate + 5-amino-1-(5-phospho-beta-D-ribosyl)imidazole-4-carboxamide + L-glutamate + H(+) [RHEA:24793]
Step 5 of 9: imidazole glycerol-phosphate synthase (EC 4.3.2.10); glutaminase (EC 3.5.1.2). Genes: hisH (CLV39_0905, A0A3M0BQY7)
  5-[(5-phospho-1-deoxy-D-ribulos-1-ylimino)methylamino]-1-(5-phospho-beta-D-ribosyl)imidazole-4-carboxamide + L-glutamine = D-erythro-1-(imidazol-4-yl)glycerol 3-phosphate + 5-amino-1-(5-phospho-beta-D-ribosyl)imidazole-4-carboxamide + L-glutamate + H(+) [RHEA:24793]
  L-glutamine + H2O = L-glutamate + NH4(+) [RHEA:15889]
Step 6 of 9: imidazoleglycerol-phosphate dehydratase (EC 4.2.1.19). Genes: hisB (CLV39_0305, A0A3M0C3Z4)
  D-erythro-1-(imidazol-4-yl)glycerol 3-phosphate = 3-(imidazol-4-yl)-2-oxopropyl phosphate + H2O [RHEA:11040]
Step 7 of 9: histidinol-phosphate transaminase (EC 2.6.1.9). Genes: hisC (CLV39_0214, A0A3M0BSW4)
  L-histidinol phosphate + 2-oxoglutarate = 3-(imidazol-4-yl)-2-oxopropyl phosphate + L-glutamate [RHEA:23744]
Step 9 of 9: histidinol dehydrogenase (EC 1.1.1.23). Genes: hisD (CLV39_0899, A0A3M0C2R5)
  L-histidinol + 2 NAD(+) + H2O = L-histidine + 2 NADH + 3 H(+) [RHEA:20641]

Not placed at a step:
Other members. Genes: hisZ (CLV39_0653, A0A3M0BIH9)

Pathway: L-histidine biosynthesis (amino-acid biosynthesis) in Hydrogenothermus marinus.
